One subsystem of EMBL GEMs Carnimonas nigrificans ATCC BAA 78, a genome-scale metabolic model of Carnimonas nigrificans ATCC BAA 78: 3 reactions and 1 gene.
The model file names no subsystems; reactions are grouped by the subsystem or pathway that their identifiers have in BiGG, VMH, KEGG or MetaCyc, so a group may be only a fragment of its pathway.

- FMN + H+ + NADPH => NADP+ + Flavin mononucleotide reduced in the cytosol. FMN reductase  NADPH dependent, no gene assigned.
- H+ + NADH + Menaquinone 7 => NAD+ + Menaquinol 7 in the cytosol. NADH dehydrogenase  Menaquinone 7  no proton, encoded by WP_025732663.1.
- 2 H+ [cytosol] + Nitrate [cytosol] + Menaquinol 7 [cytosol] => H2O [cytosol] + Nitrite [cytosol] + 2 H+ [extracellular space] + Menaquinone 7 [cytosol]. Nitrate reductase, no gene assigned.

Subsystem: Membrane bioenergetics